Pathway: Steroid biosynthesis - Halobaculum sp. CBA1158
KEGG pathway hacb00100
Organism: Halobaculum sp. CBA1158 (Prokaryotes > Archaea > Methanobacteriota > Halobaculum)
Genes are placed on KEGG's reference pathway by orthology. The organism may not use every step.
Class: Metabolism > Lipid metabolism

## Reactions
trans,trans-Farnesyl diphosphate => Presqualene diphosphate. 2 trans,trans-Farnesyl diphosphate <=> Diphosphate + Presqualene diphosphate (R00702, EC 2.5.1.21). Catalysed by farnesyl-diphosphate farnesyltransferase: Hbl1158_11115.
Presqualene diphosphate => Squalene. Presqualene diphosphate + NADPH + H+ <=> Diphosphate + Squalene + NADP+ (R02872, EC 2.5.1.21). Catalysed by farnesyl-diphosphate farnesyltransferase: Hbl1158_11115.
